A KEGG organism pathway
Organism: Diabrotica virgifera virgifera (western corn rootworm) (Eukaryotes > Animals > Insects > Coleoptera)
Genes are placed on KEGG's reference pathway by orthology. The organism may not use every step.

## Reactions
(1R,2S)-Naphthalene 1,2-oxide => (1R)-Hydroxy-(2R)-glutathionyl-1,2-dihydronaphthalene. (1R,2S)-Naphthalene 1,2-oxide + Glutathione <=> (1R)-Hydroxy-(2R)-glutathionyl-1,2-dihydronaphthalene (R07002, EC 2.5.1.18). Catalysed by glutathione S-transferase: 114332805, 114340704, 114340705, 114340706, 126879125, 126881092, 126881919, GstT3 (126882733), 126883248, 126883364, 126883367, 126883368, 126883371, 126884221, 126886607, 126889371, 126889374, 126890347, 126890348, 126890422, 126890426, 126890772; prostaglandin-H2 D-isomerase / glutathione transferase: 126881452, 126881453, 126886794, 126886795, 126886796, 126886797, 126886798, 126886809, 126886810.
1,2-Dihydronaphthalene-1,2-diol => Naphthalene-1,2-diol. 1,2-Dihydronaphthalene-1,2-diol + NADP+ <=> Naphthalene-1,2-diol + NADPH + H+ (R07015, EC 1.3.1.20). Catalysed by dihydrodiol dehydrogenase / D-xylose 1-dehydrogenase (NADP): 126886748, 126889864.
(1S,2R)-Naphthalene 1,2-oxide => (1R)-Glutathionyl-(2R)-hydroxy-1,2-dihydronaphthalene. (1S,2R)-Naphthalene 1,2-oxide + Glutathione <=> (1R)-Glutathionyl-(2R)-hydroxy-1,2-dihydronaphthalene (R07003, EC 2.5.1.18). Catalysed by glutathione S-transferase: 114332805, 114340704, 114340705, 114340706, 126879125, 126881092, 126881919, GstT3, 126883248, 126883364, 126883367, 126883368, 126883371, 126884221, 126886607, 126889371, 126889374, 126890347, 126890348, 126890422, 126890426, 126890772; prostaglandin-H2 D-isomerase / glutathione transferase: 126881452, 126881453, 126886794, 126886795, 126886796, 126886797, 126886798, 126886809, 126886810.
(1S,2R)-Naphthalene 1,2-oxide => (1S)-Hydroxy-(2S)-glutathionyl-1,2-dihydronaphthalene. (1S,2R)-Naphthalene 1,2-oxide + Glutathione <=> (1S)-Hydroxy-(2S)-glutathionyl-1,2-dihydronaphthalene (R07004, EC 2.5.1.18). Catalysed by glutathione S-transferase: 114332805, 114340704, 114340705, 114340706, 126879125, 126881092, 126881919, GstT3, 126883248, 126883364, 126883367, 126883368, 126883371, 126884221, 126886607, 126889371, 126889374, 126890347, 126890348, 126890422, 126890426, 126890772; prostaglandin-H2 D-isomerase / glutathione transferase: 126881452, 126881453, 126886794, 126886795, 126886796, 126886797, 126886798, 126886809, 126886810.
1-Nitronaphthalene-7,8-oxide => 1-Nitro-7-hydroxy-8-glutathionyl-7,8-dihydronaphthalene. 1-Nitronaphthalene-7,8-oxide + Glutathione <=> 1-Nitro-7-hydroxy-8-glutathionyl-7,8-dihydronaphthalene (R07023, EC 2.5.1.18). Catalysed by glutathione S-transferase: 114332805, 114340704, 114340705, 114340706, 126879125, 126881092, 126881919, GstT3, 126883248, 126883364, 126883367, 126883368, 126883371, 126884221, 126886607, 126889371, 126889374, 126890347, 126890348, 126890422, 126890426, 126890772; prostaglandin-H2 D-isomerase / glutathione transferase: 126881452, 126881453, 126886794, 126886795, 126886796, 126886797, 126886798, 126886809, 126886810.
1-Nitronaphthalene-7,8-oxide => 1-Nitro-7-glutathionyl-8-hydroxy-7,8-dihydronaphthalene. 1-Nitronaphthalene-7,8-oxide + Glutathione <=> 1-Nitro-7-glutathionyl-8-hydroxy-7,8-dihydronaphthalene (R07024, EC 2.5.1.18). Catalysed by glutathione S-transferase: 114332805, 114340704, 114340705, 114340706, 126879125, 126881092, 126881919, GstT3, 126883248, 126883364, 126883367, 126883368, 126883371, 126884221, 126886607, 126889371, 126889374, 126890347, 126890348, 126890422, 126890426, 126890772; prostaglandin-H2 D-isomerase / glutathione transferase: 126881452, 126881453, 126886794, 126886795, 126886796, 126886797, 126886798, 126886809, 126886810.
1-Nitronaphthalene-5,6-oxide => 1-Nitro-5-hydroxy-6-glutathionyl-5,6-dihydronaphthalene. 1-Nitronaphthalene-5,6-oxide + Glutathione <=> 1-Nitro-5-hydroxy-6-glutathionyl-5,6-dihydronaphthalene (R07025, EC 2.5.1.18). Catalysed by glutathione S-transferase: 114332805, 114340704, 114340705, 114340706, 126879125, 126881092, 126881919, GstT3, 126883248, 126883364, 126883367, 126883368, 126883371, 126884221, 126886607, 126889371, 126889374, 126890347, 126890348, 126890422, 126890426, 126890772; prostaglandin-H2 D-isomerase / glutathione transferase: 126881452, 126881453, 126886794, 126886795, 126886796, 126886797, 126886798, 126886809, 126886810.
1-Nitronaphthalene-5,6-oxide => 1-Nitro-5-glutathionyl-6-hydroxy-5,6-dihydronaphthalene. 1-Nitronaphthalene-5,6-oxide + Glutathione <=> 1-Nitro-5-glutathionyl-6-hydroxy-5,6-dihydronaphthalene (R07026, EC 2.5.1.18). Catalysed by glutathione S-transferase: 114332805, 114340704, 114340705, 114340706, 126879125, 126881092, 126881919, GstT3, 126883248, 126883364, 126883367, 126883368, 126883371, 126884221, 126886607, 126889371, 126889374, 126890347, 126890348, 126890422, 126890426, 126890772; prostaglandin-H2 D-isomerase / glutathione transferase: 126881452, 126881453, 126886794, 126886795, 126886796, 126886797, 126886798, 126886809, 126886810.
Bromobenzene-3,4-oxide => 3,4-Dihydro-3-hydroxy-4-S-glutathionyl bromobenzene. Bromobenzene-3,4-oxide + Glutathione <=> 3,4-Dihydro-3-hydroxy-4-S-glutathionyl bromobenzene (R07069, EC 2.5.1.18). Catalysed by glutathione S-transferase: 114332805, 114340704, 114340705, 114340706, 126879125, 126881092, 126881919, GstT3, 126883248, 126883364, 126883367, 126883368, 126883371, 126884221, 126886607, 126889371, 126889374, 126890347, 126890348, 126890422, 126890426, 126890772; prostaglandin-H2 D-isomerase / glutathione transferase: 126881452, 126881453, 126886794, 126886795, 126886796, 126886797, 126886798, 126886809, 126886810.
Bromobenzene-2,3-oxide => 2,3-Dihydro-2-S-glutathionyl-3-hydroxy bromobenzene. Bromobenzene-2,3-oxide + Glutathione <=> 2,3-Dihydro-2-S-glutathionyl-3-hydroxy bromobenzene (R07070, EC 2.5.1.18). Catalysed by glutathione S-transferase: 114332805, 114340704, 114340705, 114340706, 126879125, 126881092, 126881919, GstT3, 126883248, 126883364, 126883367, 126883368, 126883371, 126884221, 126886607, 126889371, 126889374, 126890347, 126890348, 126890422, 126890426, 126890772; prostaglandin-H2 D-isomerase / glutathione transferase: 126881452, 126881453, 126886794, 126886795, 126886796, 126886797, 126886798, 126886809, 126886810.
Benzo[a]pyrene-7,8-dihydrodiol => 7,8-Dihydro-7-hydroxy-8-S-glutathionyl-benzo[a]pyrene. Benzo[a]pyrene-7,8-dihydrodiol + Glutathione <=> 7,8-Dihydro-7-hydroxy-8-S-glutathionyl-benzo[a]pyrene + H2O (R07084, EC 2.5.1.18). Catalysed by glutathione S-transferase: 114332805, 114340704, 114340705, 114340706, 126879125, 126881092, 126881919, GstT3, 126883248, 126883364, 126883367, 126883368, 126883371, 126884221, 126886607, 126889371, 126889374, 126890347, 126890348, 126890422, 126890426, 126890772; prostaglandin-H2 D-isomerase / glutathione transferase: 126881452, 126881453, 126886794, 126886795, 126886796, 126886797, 126886798, 126886809, 126886810.
Benzo[a]pyrene-4,5-oxide => 4,5-Dihydro-4-hydroxy-5-S-glutathionyl-benzo[a]pyrene. Benzo[a]pyrene-4,5-oxide + Glutathione <=> 4,5-Dihydro-4-hydroxy-5-S-glutathionyl-benzo[a]pyrene (R07083, EC 2.5.1.18). Catalysed by glutathione S-transferase: 114332805, 114340704, 114340705, 114340706, 126879125, 126881092, 126881919, GstT3, 126883248, 126883364, 126883367, 126883368, 126883371, 126884221, 126886607, 126889371, 126889374, 126890347, 126890348, 126890422, 126890426, 126890772; prostaglandin-H2 D-isomerase / glutathione transferase: 126881452, 126881453, 126886794, 126886795, 126886796, 126886797, 126886798, 126886809, 126886810.
2,2-Dichloroacetaldehyde => S-(2,2-Dichloro-1-hydroxy)ethyl glutathione. 2,2-Dichloroacetaldehyde + Glutathione <=> S-(2,2-Dichloro-1-hydroxy)ethyl glutathione (R07091, EC 2.5.1.18). Catalysed by glutathione S-transferase: 114332805, 114340704, 114340705, 114340706, 126879125, 126881092, 126881919, GstT3, 126883248, 126883364, 126883367, 126883368, 126883371, 126884221, 126886607, 126889371, 126889374, 126890347, 126890348, 126890422, 126890426, 126890772; prostaglandin-H2 D-isomerase / glutathione transferase: 126881452, 126881453, 126886794, 126886795, 126886796, 126886797, 126886798, 126886809, 126886810.
1,1-Dichloroethylene epoxide => 2-(S-Glutathionyl)acetyl chloride. 1,1-Dichloroethylene epoxide + Glutathione <=> 2-(S-Glutathionyl)acetyl chloride + Hydrochloric acid (R07092, EC 2.5.1.18). Catalysed by glutathione S-transferase: 114332805, 114340704, 114340705, 114340706, 126879125, 126881092, 126881919, GstT3, 126883248, 126883364, 126883367, 126883368, 126883371, 126884221, 126886607, 126889371, 126889374, 126890347, 126890348, 126890422, 126890426, 126890772; prostaglandin-H2 D-isomerase / glutathione transferase: 126881452, 126881453, 126886794, 126886795, 126886796, 126886797, 126886798, 126886809, 126886810.
2-(S-Glutathionyl)acetyl chloride => 2-(S-Glutathionyl)acetyl glutathione. 2-(S-Glutathionyl)acetyl chloride + Glutathione <=> 2-(S-Glutathionyl)acetyl glutathione + Hydrochloric acid (R07094, EC 2.5.1.18). Catalysed by glutathione S-transferase: 114332805, 114340704, 114340705, 114340706, 126879125, 126881092, 126881919, GstT3, 126883248, 126883364, 126883367, 126883368, 126883371, 126884221, 126886607, 126889371, 126889374, 126890347, 126890348, 126890422, 126890426, 126890772; prostaglandin-H2 D-isomerase / glutathione transferase: 126881452, 126881453, 126886794, 126886795, 126886796, 126886797, 126886798, 126886809, 126886810.
Chloroacetyl chloride => S-(2-Chloroacetyl)glutathione. Chloroacetyl chloride + Glutathione <=> S-(2-Chloroacetyl)glutathione + Hydrochloric acid (R07093, EC 2.5.1.18). Catalysed by glutathione S-transferase: 114332805, 114340704, 114340705, 114340706, 126879125, 126881092, 126881919, GstT3, 126883248, 126883364, 126883367, 126883368, 126883371, 126884221, 126886607, 126889371, 126889374, 126890347, 126890348, 126890422, 126890426, 126890772; prostaglandin-H2 D-isomerase / glutathione transferase: 126881452, 126881453, 126886794, 126886795, 126886796, 126886797, 126886798, 126886809, 126886810.
Chloral hydrate => Trichloroacetate. Chloral hydrate + NAD+ <=> Trichloroacetate + NADH + H+ (R07104, EC 1.2.1.5). Catalysed by aldehyde dehydrogenase (NAD(P)+): 114329600, 114329601.
Chloral hydrate => Trichloroethanol. Chloral hydrate + NADH + H+ <=> Trichloroethanol + NAD+ + H2O (R07105, EC 1.1.1.1). Catalysed by S-(hydroxymethyl)glutathione dehydrogenase / alcohol dehydrogenase: Fdh (114328939).
Trichloroethanol <=> Trichloroethanol glucuronide. Trichloroethanol + UDP-glucuronate <=> Trichloroethanol glucuronide + UDP (R07106, EC 2.4.1.17). Catalysed by glucuronosyltransferase: 114324735, 114324746, 114325147, 114325170, 114327698, 114329000, 114329002, 114330253, 114330254, 114330489, 114335966, 126878793, 126878794, 126879718, 126891709.
Trichloroethene => S-(1,2-Dichlorovinyl)glutathione. Trichloroethene + Glutathione <=> S-(1,2-Dichlorovinyl)glutathione + Hydrochloric acid (R07100, EC 2.5.1.18). Catalysed by glutathione S-transferase: 114332805, 114340704, 114340705, 114340706, 126879125, 126881092, 126881919, GstT3, 126883248, 126883364, 126883367, 126883368, 126883371, 126884221, 126886607, 126889371, 126889374, 126890347, 126890348, 126890422, 126890426, 126890772; prostaglandin-H2 D-isomerase / glutathione transferase: 126881452, 126881453, 126886794, 126886795, 126886796, 126886797, 126886798, 126886809, 126886810.
2-Bromoacetaldehyde => S-(Formylmethyl)glutathione. 2-Bromoacetaldehyde + Glutathione <=> S-(Formylmethyl)glutathione + Hydrobromic acid (R07116, EC 2.5.1.18). Catalysed by glutathione S-transferase: 114332805, 114340704, 114340705, 114340706, 126879125, 126881092, 126881919, GstT3, 126883248, 126883364, 126883367, 126883368, 126883371, 126884221, 126886607, 126889371, 126889374, 126890347, 126890348, 126890422, 126890426, 126890772; prostaglandin-H2 D-isomerase / glutathione transferase: 126881452, 126881453, 126886794, 126886795, 126886796, 126886797, 126886798, 126886809, 126886810.
1,2-Dibromoethane => Glutathione episulfonium ion. 1,2-Dibromoethane + Glutathione + H+ <=> Glutathione episulfonium ion + 2 Hydrobromic acid (R07113, EC 2.5.1.18). Catalysed by glutathione S-transferase: 114332805, 114340704, 114340705, 114340706, 126879125, 126881092, 126881919, GstT3, 126883248, 126883364, 126883367, 126883368, 126883371, 126884221, 126886607, 126889371, 126889374, 126890347, 126890348, 126890422, 126890426, 126890772; prostaglandin-H2 D-isomerase / glutathione transferase: 126881452, 126881453, 126886794, 126886795, 126886796, 126886797, 126886798, 126886809, 126886810.
Aflatoxin B1-exo-8,9-epoxide => Aflatoxin B1exo-8,9-epoxide-GSH. Aflatoxin B1-exo-8,9-epoxide + Glutathione <=> Aflatoxin B1exo-8,9-epoxide-GSH (R09409, EC 2.5.1.18). Catalysed by glutathione S-transferase: 114332805, 114340704, 114340705, 114340706, 126879125, 126881092, 126881919, GstT3, 126883248, 126883364, 126883367, 126883368, 126883371, 126884221, 126886607, 126889371, 126889374, 126890347, 126890348, 126890422, 126890426, 126890772; prostaglandin-H2 D-isomerase / glutathione transferase: 126881452, 126881453, 126886794, 126886795, 126886796, 126886797, 126886798, 126886809, 126886810.
4-(N-Nitrosomethylamino)-1-(3-pyridyl)-1-butanone => 4-(Methylnitrosamino)-1-(3-pyridyl)-1-butanol. 4-(N-Nitrosomethylamino)-1-(3-pyridyl)-1-butanone + NADPH + H+ <=> 4-(Methylnitrosamino)-1-(3-pyridyl)-1-butanol + NADP+ (R09420, EC 1.1.1.184). Catalysed by carbonyl reductase 1: 126884755, 126884756, 126884757, 126885219, 126885313, 126885315.
Links 4-(Methylnitrosamino)-1-(3-pyridyl)-1-butanol and 4-(Methylnitrosamino)-1-(3-pyridyl)-1-butanol glucuronide. 4-(Methylnitrosamino)-1-(3-pyridyl)-1-butanol + UDP-glucuronate <=> 4-(Methylnitrosamino)-1-(3-pyridyl)-1-butanol glucuronide + UDP (R09426, EC 2.4.1.17). Catalysed by glucuronosyltransferase: 114324735, 114324746, 114325147, 114325170, 114327698, 114329000, 114329002, 114330253, 114330254, 114330489, 114335966, 126878793, 126878794, 126879718, 126891709.
Links 4-(Methylnitrosamino)-1-(3-pyridyl)-1-butanol and NNAL-N-glucuronide. 4-(Methylnitrosamino)-1-(3-pyridyl)-1-butanol + UDP-glucuronate <=> NNAL-N-glucuronide + UDP (R09427, EC 2.4.1.17). Catalysed by glucuronosyltransferase: 114324735, 114324746, 114325147, 114325170, 114327698, 114329000, 114329002, 114330253, 114330254, 114330489, 114335966, 126878793, 126878794, 126879718, 126891709.

This pathway is Metabolism of xenobiotics by cytochrome P450 - Diabrotica virgifera virgifera (western corn rootworm).
KEGG pathway dvv00980
Class: Metabolism > Xenobiotics biodegradation and metabolism
